A KEGG organism pathway
Organism: Taeniopygia guttata (zebra finch) (Eukaryotes > Animals > Birds > Passeriformes)
The steps and any description are KEGG's general ones. This genome's genes are matched to them by orthology.

Reaction sequence 1
(1) Palmitoyl-CoA => 3-Dehydrosphinganine. Palmitoyl-CoA + L-Serine <=> 3-Dehydrosphinganine + CoA + CO2 (R01281, EC 2.3.1.50). Catalysed by serine palmitoyltransferase: SPTLC1 (100217964), SPTLC2 (100219990), SPTLC3 (100226142).
(2) 3-Dehydrosphinganine => Sphinganine. Sphinganine + NADP+ <=> 3-Dehydrosphinganine + NADPH + H+ (R02978, EC 1.1.1.102). Catalysed by 3-dehydrosphinganine reductase: KDSR (100227804).
(3) Sphinganine => Dihydroceramide. Acyl-CoA + Sphinganine <=> CoA + Dihydroceramide (R06517, EC 2.3.1.291, 2.3.1.297, 2.3.1.298, 2.3.1.299). Catalysed by sphingoid base N-stearoyltransferase: CERS1 (100230030); sphingoid base N-palmitoyltransferase: CERS6 (100225623), CERS5 (100231332); very-long-chain ceramide synthase: CERS4 (100217479), CERS2 (100228761); very-long-chain ceramide synthase / ultra-long-chain ceramide synthase: CERS3 (100223140).
(4) Dihydroceramide => N-Acylsphingosine. Dihydroceramide + 2 Ferrocytochrome b5 + Oxygen + 2 H+ <=> N-Acylsphingosine + 2 Ferricytochrome b5 + 2 H2O (R06519, EC 1.14.19.17). Catalysed by sphingolipid 4-desaturase/C4-monooxygenase: DEGS1 (100219126), DEGS2 (100225864).
(5) N-Acylsphingosine => Sphingosine. N-Acylsphingosine + H2O <=> Fatty acid + Sphingosine (R01494, EC 3.5.1.23). Catalysed by alkaline ceramidase: ACER2 (100223513), ACER1 (100228153); acid ceramidase: ASAH1 (100223185); neutral ceramidase: 100219353.

Reaction sequence 2
(1) N-Acylsphingosine => Glucosylceramide. UDP-glucose + N-Acylsphingosine <=> UDP + Glucosylceramide (R01497, EC 2.4.1.80). Catalysed by ceramide glucosyltransferase: UGCG (100222667).
(2) Glucosylceramide => Lactosylceramide. Glucosylceramide + UDP-alpha-D-galactose <=> Lactosylceramide + UDP (R03354, EC 2.4.1.274). Catalysed by beta-1,4-galactosyltransferase 6: B4GALT6 (100224001); beta-1,4-galactosyltransferase 5: B4GALT5 (100219705).

Reaction sequence 3
(1) Sphingosine => Sphingosine 1-phosphate. Sphingosine + ATP <=> Sphingosine 1-phosphate + ADP (R01926, EC 2.7.1.91). Catalysed by sphingosine kinase: SPHK1 (100227204).
(2) Sphingosine 1-phosphate => Ethanolamine phosphate. Sphingosine 1-phosphate <=> Ethanolamine phosphate + Hexadecenal (R06516, EC 4.1.2.27). Catalysed by sphinganine-1-phosphate aldolase: SGPL1 (100224512).

Further reactions
* Dihydroceramide => Sphinganine. Dihydroceramide + H2O <=> Fatty acid + Sphinganine (R06518, EC 3.5.1.23). Catalysed by dihydroceramidase: ACER3 (100225944); acid ceramidase: ASAH1; neutral ceramidase: 100219353.
* Sphinganine => Sphinganine 1-phosphate. ATP + Sphinganine <=> ADP + Sphinganine 1-phosphate (R02976, EC 2.7.1.91). Catalysed by sphingosine kinase: SPHK1.
* Sphinganine 1-phosphate => Ethanolamine phosphate. Sphinganine 1-phosphate <=> Ethanolamine phosphate + Hexadecanal (R02464, EC 4.1.2.27). Catalysed by sphinganine-1-phosphate aldolase: SGPL1.
* Sphinganine 1-phosphate => Sphinganine. Sphinganine 1-phosphate + H2O <=> Sphinganine + Orthophosphate (R06520, EC 3.1.3.4). Catalysed by phospholipid phosphatase: PLPP1 (100220959), PLPP3 (100227047), PLPP2 (105758944); sphingosine-1-phosphate phosphatase 1: SGPP1 (100221899); sphingosine-1-phosphate phosphotase 2: SGPP2 (100226252).
* Phytoceramide => Phytosphingosine. Phytoceramide + H2O <=> Fatty acid + Phytosphingosine (R06528, EC 3.5.1.23). Catalysed by acid ceramidase: ASAH1; neutral ceramidase: 100219353.
* N-Acylsphingosine => Ceramide 1-phosphate. ATP + N-Acylsphingosine <=> ADP + Ceramide 1-phosphate (R01495, EC 2.7.1.138). Catalysed by ceramide kinase: CERK (100225105).
* Ceramide 1-phosphate => N-Acylsphingosine. Ceramide 1-phosphate + H2O <=> N-Acylsphingosine + Orthophosphate (R06522, EC 3.1.3.4). Catalysed by phospholipid phosphatase: PLPP1, PLPP3, PLPP2; sphingosine-1-phosphate phosphatase 1: SGPP1; sphingosine-1-phosphate phosphotase 2: SGPP2.
* N-Acylsphingosine => Galactosylceramide. UDP-alpha-D-galactose + N-Acylsphingosine <=> UDP + Galactosylceramide (R01500, EC 2.4.1.47). Catalysed by ceramide galactosyltransferase: 100228968, UGT8 (100231902).
* Galactosylceramide => N-Acylsphingosine. Galactosylceramide + H2O <=> D-Galactose + N-Acylsphingosine (R03617, EC 3.2.1.46). Catalysed by galactosylceramidase: GALC (100224899).
* Sphingomyelin => N-Acylsphingosine. Sphingomyelin + H2O <=> N-Acylsphingosine + Choline phosphate (R02541, EC 3.1.4.12). Catalysed by sphingomyelin phosphodiesterase: SMPD1 (100221728); sphingomyelin phosphodiesterase 2: SMPD2 (115498561); sphingomyelin phosphodiesterase 3: SMPD3 (100227648), 115492365; sphingomyelin phosphodiesterase 4: SMPD4 (100225712); ectonucleotide pyrophosphatase/phosphodiesterase family member 7: ENPP7 (100226949).
* N-Acylsphingosine <=> Sphingomyelin. N-Acylsphingosine + Phosphatidylcholine <=> Sphingomyelin + 1,2-Diacyl-sn-glycerol (R08969, EC 2.7.8.27). Catalysed by sphingomyelin synthase / ceramide phosphoethanolamine synthase / phosphatidylethanolamine phospholipase C: SGMS2 (100218763), SGMS1 (100229900).
* N-Acylsphingosine => Ceramide phosphoethanolamine. Phosphatidylethanolamine + N-Acylsphingosine <=> Ceramide phosphoethanolamine + 1,2-Diacyl-sn-glycerol (R13541, EC 2.7.8.48). Catalysed by sphingomyelin synthase / ceramide phosphoethanolamine synthase / phosphatidylethanolamine phospholipase C: SGMS2, SGMS1; ceramide phosphoethanolamine synthase / phosphatidylethanolamine phospholipase C: SAMD8 (100231843).
* Digalactosylceramide => Galactosylceramide. Digalactosylceramide + H2O <=> Galactosylceramide + D-Galactose (R04019, EC 3.2.1.22). Catalysed by alpha-galactosidase: GLA (100218534).
* Sulfatide => Galactosylceramide. Sulfatide + H2O <=> Galactosylceramide + Sulfate (R04856, EC 3.1.6.8). Catalysed by arylsulfatase A: ARSA (115492587).
* Sphingosine => N-Acylsphingosine. Acyl-CoA + Sphingosine <=> CoA + N-Acylsphingosine (R01496, EC 2.3.1.291, 2.3.1.297, 2.3.1.298, 2.3.1.299). Catalysed by sphingoid base N-stearoyltransferase: CERS1; sphingoid base N-palmitoyltransferase: CERS6, CERS5; very-long-chain ceramide synthase: CERS4, CERS2; very-long-chain ceramide synthase / ultra-long-chain ceramide synthase: CERS3.
* Sphingosine => Psychosine. UDP-alpha-D-galactose + Sphingosine <=> UDP + Psychosine (R01928, EC 2.4.1.47). Catalysed by ceramide galactosyltransferase: 100228968, UGT8.
* Psychosine => Sphingosine. Psychosine + H2O <=> D-Galactose + Sphingosine (R13179, EC 3.2.1.46). Catalysed by galactosylceramidase: GALC.
* Glucosylceramide => N-Acylsphingosine. Glucosylceramide + H2O <=> D-Glucose + N-Acylsphingosine (R01498, EC 3.2.1.45). Catalysed by glucosylceramidase: 100227578, 115498459, 115498471; non-lysosomal glucosylceramidase: 100218507.
* Lactosylceramide => Glucosylceramide. Lactosylceramide + H2O <=> Glucosylceramide + D-Galactose (R03355, EC 3.2.1.23). Catalysed by beta-galactosidase: GLB1 (100226450).
* Lactosylceramide sulfate => Lactosylceramide. Lactosylceramide sulfate + H2O <=> Lactosylceramide + Sulfate (R12961, EC 3.1.6.8). Catalysed by arylsulfatase A: ARSA.
* Gangliotriaosylceramide-II3 sulfate => Lactosylceramide sulfate. Gangliotriaosylceramide-II3 sulfate + H2O <=> Lactosylceramide sulfate + N-Acetyl-D-galactosamine (R12963, EC 3.2.1.52). Catalysed by hexosaminidase: HEXB (100225163), HEXA (100228061).
* Sphingosine 1-phosphate => Sphingosine. Sphingosine 1-phosphate + H2O <=> Sphingosine + Orthophosphate (R06521, EC 3.1.3.4). Catalysed by phospholipid phosphatase: PLPP1, PLPP3, PLPP2; sphingosine-1-phosphate phosphatase 1: SGPP1; sphingosine-1-phosphate phosphotase 2: SGPP2.
* GM4 => Galactosylceramide. Galactosylceramide + N-Acetylneuraminate <=> GM4 + H2O (R04018, EC 3.2.1.18). Catalysed by sialidase-2/3/4: NEU3 (100220481), NEU4 (100224381), NEU2 (100224454).
* Globoside => alpha-D-Galactosyl-(1->4)-beta-D-galactosyl-(1->4)-beta-D-glucosyl-(1<->1)-ceramide. alpha-D-Galactosyl-(1->4)-beta-D-galactosyl-(1->4)-beta-D-glucosyl-(1<->1)-ceramide + N-Acetyl-D-galactosamine <=> Globoside + H2O (R04184, EC 3.2.1.52). Catalysed by hexosaminidase: HEXB, HEXA.
* alpha-D-Galactosyl-(1->4)-beta-D-galactosyl-(1->4)-beta-D-glucosyl-(1<->1)-ceramide => Lactosylceramide. alpha-D-Galactosyl-(1->4)-beta-D-galactosyl-(1->4)-beta-D-glucosyl-(1<->1)-ceramide + H2O <=> D-Galactose + Lactosylceramide (R03618, EC 3.2.1.22). Catalysed by alpha-galactosidase: GLA.
* D-Galactosyl-N-acetyl-D-galactosaminyl-(N-acetylneuraminyl)-D-galactosyl-D-glucosylceramide => N-Acetyl-D-galactosaminyl-(N-acetylneuraminyl)-D-galactosyl-D-glucosylceramide. D-Galactosyl-N-acetyl-D-galactosaminyl-(N-acetylneuraminyl)-D-galactosyl-D-glucosylceramide + H2O <=> N-Acetyl-D-galactosaminyl-(N-acetylneuraminyl)-D-galactosyl-D-glucosylceramide + D-Galactose (R04633, EC 3.2.1.23). Catalysed by beta-galactosidase: GLB1.
* N-Acetyl-D-galactosaminyl-(N-acetylneuraminyl)-D-galactosyl-D-glucosylceramide => GM3. N-Acetyl-D-galactosaminyl-(N-acetylneuraminyl)-D-galactosyl-D-glucosylceramide + H2O <=> GM3 + N-Acetyl-D-galactosamine (R04586, EC 3.2.1.52). Catalysed by hexosaminidase: HEXB, HEXA.
* GM3 => Lactosylceramide. Lactosylceramide + N-Acetylneuraminate <=> GM3 + H2O (R03491, EC 3.2.1.18). Catalysed by sialidase-2/3/4: NEU3, NEU4, NEU2.
* GA1 => GA2. GA1 + H2O <=> GA2 + D-Galactose (R05112, EC 3.2.1.23). Catalysed by beta-galactosidase: GLB1.
* GA2 => Lactosylceramide. GA2 + H2O <=> Lactosylceramide + N-Acetyl-D-galactosamine (R03492, EC 3.2.1.52). Catalysed by hexosaminidase: HEXB, HEXA.
* D-Glucosylsphingosine => Sphingosine. D-Glucosylsphingosine + H2O <=> D-Glucose + Sphingosine (R13178, EC 3.2.1.45). Catalysed by glucosylceramidase: 100227578, 115498459, 115498471; non-lysosomal glucosylceramidase: 100218507.

Other genes on the map
* 100220618: prosaposin isoform X1 [K12382]
* PSAP (100223534): prosaposin isoform X1 [K12382]
* GM2A (100229991): ganglioside GM2 activator [K12383]

Name of this pathway: Sphingolipid metabolism - Taeniopygia guttata (zebra finch)
KEGG pathway tgu00600
Class: Metabolism > Lipid metabolism

Modules complete in this genome
* Lactosylceramide biosynthesis (M00066)
* Sphingosine biosynthesis (M00099)
* Sphingosine degradation (M00100)
* Ceramide biosynthesis (M00094)
